Pathway: Efferocytosis - Treponema ruminis
KEGG pathway tri04148
Organism: Treponema ruminis (Prokaryotes > Bacteria > Spirochaetota > Treponema)
Derived from the reference map by orthology, which does not show that the pathway is active here.
Class: Cellular Processes > Transport and catabolism

## Genes
rocF (DYE50_00590): arginase [K01476; EC 3.5.3.1]
DYE50_10660: type III PLP-dependent enzyme [K01581; EC 4.1.1.17]
